Organism: Rattus norvegicus

Receptors in cell-cell communication lists:
- Boc: listed by ConnectomeDB2025; inferred from the human pair; PMID 20519495
- Cdon (Cell adhesion molecule-related/down-regulated by oncogenes): listed by ConnectomeDB2025; inferred from the human pair; PMID 20519495
- Gas1: listed by ConnectomeDB2025; inferred from the human pair; PMID 33028094
- Hhip: listed by ConnectomeDB2025; inferred from the human pair; PMID 10050855
- Ptch1: listed by ConnectomeDB2025; inferred from the human pair; PMID 10050855, 9811851
- Ptch2: listed by ConnectomeDB2025; inferred from the human pair; PMID 9811851

Ligand: Dhh